CDP-diacylglycerol biosynthesis in Moschus moschiferus

Class: Phospholipid metabolism. Proteins placed by automatic annotation (unreviewed entries).

Sub-pathway: CDP-diacylglycerol from sn-glycerol 3-phosphate
Step 1 of 3: glycerol-3-phosphate 1-O-acyltransferase (EC 2.3.1.15). Genes: GPAM (A0A8C6EEV6)
  sn-glycerol 3-phosphate + an acyl-CoA = a 1-acyl-sn-glycero-3-phosphate + CoA [RHEA:15325]
  sn-glycerol 3-phosphate + hexadecanoyl-CoA = 1-hexadecanoyl-sn-glycero-3-phosphate + CoA [RHEA:35723]
  sn-glycerol 3-phosphate + (9Z)-octadecenoyl-CoA = 1-(9Z-octadecenoyl)-sn-glycero-3-phosphate + CoA [RHEA:37199]
  dodecanoyl-CoA + sn-glycerol 3-phosphate = 1-dodecanoyl-sn-glycerol 3-phosphate + CoA [RHEA:35727]
  (9Z,12Z)-octadecadienoyl-CoA + sn-glycerol 3-phosphate = 1-(9Z,12Z)-octadecadienoyl-sn-glycero-3-phosphate + CoA [RHEA:37203]
  sn-glycerol 3-phosphate + octadecanoyl-CoA = 1-octadecanoyl-sn-glycero-3-phosphate + CoA [RHEA:37195]
  1-acyl-sn-glycero-3-phospho-(1'-sn-glycerol) + an acyl-CoA = a 1,2-diacyl-sn-glycero-3-phospho-(1'-sn-glycerol) + CoA [RHEA:33203]
Step 3 of 3: phosphatidate cytidylyltransferase (EC 2.7.7.41). Genes: TAMM41 (A0A8C6DR33)
  a 1,2-diacyl-sn-glycero-3-phosphate + CTP + H(+) = a CDP-1,2-diacyl-sn-glycerol + diphosphate [RHEA:16229]
Step 3 of 3: phosphatidate cytidylyltransferase (EC 2.7.7.41). Genes: CDS1 (A0A8C6E0I2)
  a 1,2-diacyl-sn-glycero-3-phosphate + CTP + H(+) = a CDP-1,2-diacyl-sn-glycerol + diphosphate [RHEA:16229]
  1,2-di-(9Z-octadecenoyl)-sn-glycero-3-phosphate + CTP + H(+) = 1,2-di-(9Z-octadecenoyl)-sn-glycero-3-cytidine-5'-diphosphate + diphosphate [RHEA:45676]
  1-octadecanoyl-2-(9Z,12Z-octadecadienoyl)-sn-glycero-3-phosphate + CTP + H(+) = 1-octadecanoyl-2-(9Z,12Z-octadecadienoyl)-sn-glycero-3-cytidine-5'-diphosphate + diphosphate [RHEA:45660]
  1-octadecanoyl-2-(4Z,7Z,10Z,13Z,16Z,19Z-docosahexaenoyl)-sn-glycero-3-phosphate + CTP + H(+) = 1-octadecanoyl-2-(4Z,7Z,10Z,13Z,16Z,19Z-docosahexaenoyl)-sn-glycero-3-cytidine-5'-diphosphate + diphosphate [RHEA:45668]
  1,2-di-(9Z,12Z-octadecadienoyl)-sn-glycero-3-phosphate + CTP + H(+) = 1,2-di-(9Z,12Z-octadecadienoyl)-sn-glycero-3-cytidine-5'-diphosphate + diphosphate [RHEA:45672]
  1,2-di-(5Z,8Z,11Z,14Z)-eicosatetraenoyl-sn-glycero-3-phosphate + CTP + H(+) = 1,2-di-(5Z,8Z,11Z,14Z-eicosatetraenoyl)-sn-glycero-3-cytidine-5'-diphosphate + diphosphate [RHEA:45656]
  1-octadecanoyl-2-(5Z,8Z,11Z,14Z-eicosatetraenoyl)-sn-glycero-3-phosphate + CTP + H(+) = 1-octadecanoyl-2-(5Z,8Z,11Z,14Z-eicosatetraenoyl)-sn-glycero-3-cytidine-5'-diphosphate + diphosphate [RHEA:45648]
  1-hexadecanoyl-2-(5Z,8Z,11Z,14Z-eicosatetraenoyl)-sn-glycero-3-phosphate + CTP + H(+) = 1-hexadecanoyl-2-(5Z,8Z,11Z,14Z-eicosatetraenoyl)-sn-glycero-3-cytidine-5'-diphosphate + diphosphate [RHEA:45652]
  1-octadecanoyl-2-(9Z-octadecenoyl)-sn-glycero-3-phosphate + CTP + H(+) = 1-octadecanoyl-2-(9Z-octadecenoyl)-sn-glycero-3-cytidine-5'-diphosphate + diphosphate [RHEA:45664]
Step 3 of 3: phosphatidate cytidylyltransferase (EC 2.7.7.41). Genes: CDS2 (A0A8C6D8P3)
  a 1,2-diacyl-sn-glycero-3-phosphate + CTP + H(+) = a CDP-1,2-diacyl-sn-glycerol + diphosphate [RHEA:16229]
  1,2-di-(9Z-octadecenoyl)-sn-glycero-3-phosphate + CTP + H(+) = 1,2-di-(9Z-octadecenoyl)-sn-glycero-3-cytidine-5'-diphosphate + diphosphate [RHEA:45676]
  1-octadecanoyl-2-(4Z,7Z,10Z,13Z,16Z,19Z-docosahexaenoyl)-sn-glycero-3-phosphate + CTP + H(+) = 1-octadecanoyl-2-(4Z,7Z,10Z,13Z,16Z,19Z-docosahexaenoyl)-sn-glycero-3-cytidine-5'-diphosphate + diphosphate [RHEA:45668]
  1-hexadecanoyl-2-(5Z,8Z,11Z,14Z-eicosatetraenoyl)-sn-glycero-3-phosphate + CTP + H(+) = 1-hexadecanoyl-2-(5Z,8Z,11Z,14Z-eicosatetraenoyl)-sn-glycero-3-cytidine-5'-diphosphate + diphosphate [RHEA:45652]
  1-octadecanoyl-2-(9Z,12Z-octadecadienoyl)-sn-glycero-3-phosphate + CTP + H(+) = 1-octadecanoyl-2-(9Z,12Z-octadecadienoyl)-sn-glycero-3-cytidine-5'-diphosphate + diphosphate [RHEA:45660]
  1-octadecanoyl-2-(5Z,8Z,11Z,14Z-eicosatetraenoyl)-sn-glycero-3-phosphate + CTP + H(+) = 1-octadecanoyl-2-(5Z,8Z,11Z,14Z-eicosatetraenoyl)-sn-glycero-3-cytidine-5'-diphosphate + diphosphate [RHEA:45648]
  1,2-di-(9Z,12Z-octadecadienoyl)-sn-glycero-3-phosphate + CTP + H(+) = 1,2-di-(9Z,12Z-octadecadienoyl)-sn-glycero-3-cytidine-5'-diphosphate + diphosphate [RHEA:45672]
  1-octadecanoyl-2-(9Z-octadecenoyl)-sn-glycero-3-phosphate + CTP + H(+) = 1-octadecanoyl-2-(9Z-octadecenoyl)-sn-glycero-3-cytidine-5'-diphosphate + diphosphate [RHEA:45664]
  1,2-di-(5Z,8Z,11Z,14Z)-eicosatetraenoyl-sn-glycero-3-phosphate + CTP + H(+) = 1,2-di-(5Z,8Z,11Z,14Z-eicosatetraenoyl)-sn-glycero-3-cytidine-5'-diphosphate + diphosphate [RHEA:45656]
